A KEGG organism pathway
Organism: Chitinophaga sancti (Prokaryotes > Bacteria > Bacteroidota > Chitinophaga)
Projected from a reference pathway through KEGG orthologs, so not all of it need apply to this organism.

## Interactions and regulation (reference wiring, genes placed by orthology)
* Key: -> activation, -| inhibition, => induced expression, =| repressed expression, --- binding, -+- dissociation, ..> indirect effect, -/- lost interaction, ... state change.
* Orthophosphate is linked to SIO70_07410 [phoR]/SIO70_32190 [phoR] (relation type not given)
* SIO70_07410 [phoR]/SIO70_32190 [phoR] -> SIO70_07415 [phoB1] (phosphorylation)
* SIO70_07415 [phoB1] => SIO70_00050 [ALP]/SIO70_18925 [ALP]/SIO70_30425 [ALP]
* Potassium cation -> SIO70_20020 [kdpD]
* SIO70_20525 [glnG] => SIO70_09475 [glnA]

## Genes
* SIO70_07410: ATP-binding protein [K07636; EC 2.7.13.3]
* SIO70_32190: HAMP domain-containing sensor histidine kinase [K07636; EC 2.7.13.3]
* SIO70_07415: response regulator transcription factor [K07658]
* SIO70_00050: alkaline phosphatase [K01077; EC 3.1.3.1]
* SIO70_18925: alkaline phosphatase [K01077; EC 3.1.3.1]
* SIO70_30425: alkaline phosphatase [K01077; EC 3.1.3.1]
* SIO70_13405: phosphate ABC transporter substrate-binding protein [K02040]
* SIO70_14805: substrate-binding domain-containing protein [K02040]
* uraH (SIO70_30015): hydroxyisourate hydrolase [K07127; EC 3.5.2.17]
* SIO70_20020: sensor protein KdpD [K07646; EC 2.7.13.3]
* kdpA (SIO70_20040): potassium-transporting ATPase subunit KdpA [K01546]
* kdpB (SIO70_20035): potassium-transporting ATPase subunit KdpB [K01547; EC 7.2.2.6]
* kdpC (SIO70_20030): potassium-transporting ATPase subunit KdpC [K01548]
* SIO70_05485: COX15/CtaA family protein [K02259; EC 1.17.99.9]
* dnaA (SIO70_00005): chromosomal replication initiator protein DnaA [K02313]
* SIO70_08715: phosphatidylglycerol lysyltransferase domain-containing protein [K14205; EC 2.3.2.3]
* SIO70_11330: M15 family metallopeptidase [K08641; EC 3.4.13.22]
* SIO70_08480: lantibiotic dehydratase [K20483; EC 3.13.2.4]
* SIO70_32930: lantibiotic dehydratase [K20483; EC 3.13.2.4]
* SIO70_08490: lanthionine synthetase C family protein [K20484; EC 3.13.2.4]
* SIO70_29495: lanthionine synthetase LanC family protein [K20484; EC 3.13.2.4]
* SIO70_32925: lanthionine synthetase LanC family protein [K20484; EC 3.13.2.4]
* SIO70_07635: ATP-binding cassette domain-containing protein [K20490]
* SIO70_19775: OFA family MFS transporter [K08177]
* SIO70_15265: response regulator transcription factor [K07685]
* SIO70_00165: response regulator transcription factor [K07689]
* SIO70_25190: fatty acid desaturase [K10255; EC 1.14.19.23, 1.14.19.45]
* SIO70_18070: hypothetical protein [K07346]
* SIO70_20525: sigma-54 dependent transcriptional regulator [K07712]
* SIO70_09475: glutamine synthetase III [K01915; EC 6.3.1.2]
* SIO70_06095: sigma-54 dependent transcriptional regulator [K07713]
* SIO70_07805: sigma-54 dependent transcriptional regulator [K07713]
* SIO70_12340: acetyl-CoA C-acyltransferase [K00626; EC 2.3.1.9]
* dctA (SIO70_08235): C4-dicarboxylate transporter DctA [K11103]
* rpoN (SIO70_05535): RNA polymerase factor sigma-54 [K03092]
* SIO70_14160: hydrogenase small subunit [K06282; EC 1.12.99.6]
* SIO70_14155: nickel-dependent hydrogenase large subunit [K06281; EC 1.12.99.6]
* cybH (SIO70_14150): Ni/Fe-hydrogenase, b-type cytochrome subunit [K03620]
* SIO70_23530: protein-glutamate O-methyltransferase CheR [K00575; EC 2.1.1.80]
* SIO70_28480: protein-glutamate O-methyltransferase CheR [K00575; EC 2.1.1.80]
* SIO70_26260: chemotaxis protein CheB [K13924; EC 2.1.1.80, 3.1.1.61]
* SIO70_30575: chemotaxis protein CheB [K13924; EC 2.1.1.80, 3.1.1.61]
* SIO70_32740: CheR family methyltransferase [K13924; EC 2.1.1.80, 3.1.1.61]
* SIO70_21900: chemotaxis protein CheB [K03412; EC 3.1.1.61, 3.5.1.44]
* SIO70_23525: chemotaxis protein CheB [K03412; EC 3.1.1.61, 3.5.1.44]
* SIO70_28475: chemotaxis protein CheB [K03412; EC 3.1.1.61, 3.5.1.44]
* SIO70_21320: ATP-binding protein [K11354; EC 2.7.13.3]
* SIO70_32745: GAF domain-containing protein [K11354; EC 2.7.13.3]
* SIO70_01220: Crp/Fnr family transcriptional regulator [K10914]
* SIO70_33135: c-type cytochrome [K08738]
* ccoN (SIO70_04770): cytochrome-c oxidase, cbb3-type subunit I [K15862; EC 7.1.1.9]
* SIO70_04780: cbb3-type cytochrome c oxidase N-terminal domain-containing protein [K00406]
* SIO70_13990: cytochrome ubiquinol oxidase subunit I [K00425; EC 7.1.1.7]
* SIO70_13995: cytochrome d ubiquinol oxidase subunit II [K00426; EC 7.1.1.7]
* SIO70_03315: TolC family protein [K12340]
* SIO70_04215: TolC family protein [K12340]
* SIO70_04465: TolC family protein [K12340]
* SIO70_06055: TolC family protein [K12340]
* SIO70_07060: TolC family protein [K12340]
* SIO70_08090: TolC family protein [K12340]
* SIO70_10245: TolC family protein [K12340]
* SIO70_11195: TolC family protein [K12340]
* SIO70_13715: TolC family protein [K12340]
* SIO70_18030: TolC family protein [K12340]
* SIO70_18530: TolC family protein [K12340]
* SIO70_19425: TolC family protein [K12340]
* SIO70_19525: TolC family protein [K12340]
* SIO70_19735: TolC family protein [K12340]
* SIO70_20625: TolC family protein [K12340]
* SIO70_20765: TolC family protein [K12340]
* SIO70_23935: TolC family protein [K12340]
* SIO70_25675: TolC family protein [K12340]
* SIO70_26980: TolC family protein [K12340]
* SIO70_27080: TolC family protein [K12340]
* SIO70_28125: TolC family protein [K12340]
* SIO70_12735: polysaccharide biosynthesis/export family protein [K01991]
* SIO70_18280: polysaccharide biosynthesis/export family protein [K01991]
* SIO70_28370: polysaccharide biosynthesis/export family protein [K01991]
* SIO70_31965: low molecular weight protein-tyrosine-phosphatase [K25307; EC 3.1.3.48]
* SIO70_12740: polysaccharide biosynthesis tyrosine autokinase [K16692; EC 2.7.10.3]
* SIO70_18285: polysaccharide biosynthesis tyrosine autokinase [K16692; EC 2.7.10.3]
* SIO70_28375: polysaccharide biosynthesis tyrosine autokinase [K16692; EC 2.7.10.3]
* SIO70_10485: pectinesterase family protein [K01051; EC 3.1.1.11]
* SIO70_08200: glycoside hydrolase family 9 protein [K01179; EC 3.2.1.4]
* SIO70_22890: cellulase family glycosylhydrolase [K01179; EC 3.2.1.4]
* SIO70_25565: cellulase family glycosylhydrolase [K01179; EC 3.2.1.4]
* SIO70_27560: cellulase family glycosylhydrolase [K01179; EC 3.2.1.4]
* SIO70_30940: glycoside hydrolase family 9 protein [K01179; EC 3.2.1.4]
* SIO70_00010: RNA polymerase sigma-70 factor [K23514]
* SIO70_00630: sigma-70 family RNA polymerase sigma factor [K23514]
* SIO70_00675: hypothetical protein [K23514]
* SIO70_00700: sigma-70 family RNA polymerase sigma factor [K23514]
* SIO70_00715: RNA polymerase sigma-70 factor [K23514]
* SIO70_01865: sigma-70 family RNA polymerase sigma factor [K23514]
* SIO70_06635: sigma-70 family RNA polymerase sigma factor [K23514]
* SIO70_07095: RNA polymerase sigma-70 factor [K23514]
* SIO70_08270: hypothetical protein [K23514]
* SIO70_09135: RNA polymerase sigma-70 factor [K23514]
* SIO70_10480: RNA polymerase sigma-70 factor [K23514]
* SIO70_12110: RNA polymerase sigma-70 factor [K23514]
* SIO70_12205: RNA polymerase sigma-70 factor [K23514]
* SIO70_12305: RNA polymerase sigma-70 factor [K23514]
* SIO70_13840: RNA polymerase sigma-70 factor [K23514]
* SIO70_15075: RNA polymerase sigma-70 factor [K23514]
* SIO70_15205: sigma-70 family RNA polymerase sigma factor [K23514]
* SIO70_16425: sigma-70 family RNA polymerase sigma factor [K23514]
* SIO70_16600: sigma-70 family RNA polymerase sigma factor [K23514]
* SIO70_16965: RNA polymerase sigma-70 factor [K23514]
* SIO70_17935: RNA polymerase sigma-70 factor [K23514]
* SIO70_19625: RNA polymerase sigma-70 factor [K23514]
* SIO70_21925: sigma-70 family RNA polymerase sigma factor [K23514]
* SIO70_22275: sigma-70 family RNA polymerase sigma factor [K23514]
* SIO70_24265: RNA polymerase sigma-70 factor [K23514]
* SIO70_24330: sigma-70 family RNA polymerase sigma factor [K23514]
* SIO70_24495: sigma-70 family RNA polymerase sigma factor [K23514]
* SIO70_24605: sigma-70 family RNA polymerase sigma factor [K23514]
* SIO70_25560: RNA polymerase sigma-70 factor [K23514]
* SIO70_25645: RNA polymerase sigma-70 factor [K23514]
* SIO70_26445: RNA polymerase sigma-70 factor [K23514]
* SIO70_26765: sigma-70 family RNA polymerase sigma factor [K23514]
* SIO70_26890: RNA polymerase sigma-70 factor [K23514]
* SIO70_29080: RNA polymerase sigma-70 factor [K23514]
* SIO70_29280: RNA polymerase sigma-70 factor [K23514]
* SIO70_30070: sigma-70 family RNA polymerase sigma factor [K23514]
* SIO70_30125: RNA polymerase sigma-70 factor [K23514]
* SIO70_30475: RNA polymerase sigma-70 factor [K23514]
* SIO70_30680: RNA polymerase sigma-70 factor [K23514]
* SIO70_30875: sigma-70 family RNA polymerase sigma factor [K23514]
* SIO70_32055: RNA polymerase sigma-70 factor [K23514]
* SIO70_32645: RNA polymerase sigma-70 factor [K23514]
* SIO70_32850: RNA polymerase sigma-70 factor [K23514]
* SIO70_32890: sigma-70 family RNA polymerase sigma factor [K23514]

The pathway described above: Two-component system - Chitinophaga sancti
KEGG pathway csac02020
Class: Environmental Information Processing > Signal transduction
